4-aminobutanoate degradation in Anhinga anhinga

Class: Amino-acid degradation. Proteins placed by automatic annotation (unreviewed entries).

Member: succinate-semialdehyde dehydrogenase (NAD(+)) (EC 1.2.1.24); succinate-semialdehyde dehydrogenase [NAD(P)(+)] (EC 1.2.1.16). Genes: Aldh5a1 (ANHANH_R02312, A0A851PUX7)
  succinate semialdehyde + NAD(+) + H2O = succinate + NADH + 2 H(+) [RHEA:13217]
